Organism: Winslowiella iniecta. Proteins placed by automatic annotation (unreviewed entries).

Sub-pathway: D-alanine from L-alanine
Step 1 of 1: alanine racemase (EC 5.1.1.1). Genes: NG42_14305 (A0A0L7TBF7)
  L-alanine = D-alanine [RHEA:20249]

Pathway: D-alanine biosynthesis (amino-acid biosynthesis) in Winslowiella iniecta.
